Isoprenoid biosynthesis in Salinibaculum sp. KK48

Genome GCF_030505615.1 (Euryarchaeota); 8 of 18 orthologous groups present.

- GlpA, Glycerol-3-phosphate dehydrogenase (COG0578; EC 1.1.5.3): QYL91_RS12245 (WP_302080783.1, 400 aa)
  a quinone + sn-glycerol 3-phosphate = dihydroxyacetone phosphate + a quinol
- GldA, Glycerol dehydrogenase (COG0371; EC 1.1.1.6): QYL91_RS12950 (WP_302080912.1, 352 aa)
  glycerol + NAD(+) = dihydroxyacetone + NADH + H(+)
- PksG, 3-hydroxy-3-methylglutaryl CoA synthase (COG3425; EC 2.3.3.10): QYL91_RS06625 (WP_302082590.1, 476 aa), QYL91_RS15175 (WP_302081331.1, 445 aa)
  acetoacetyl-CoA + acetyl-CoA + H2O = (3S)-3-hydroxy-3-methylglutaryl-CoA + CoA + H(+)
- HMG1, Hydroxymethylglutaryl-CoA reductase (COG1257; EC 1.1.1.34): QYL91_RS02995 (WP_302081902.1, 429 aa)
  (R)-mevalonate + 2 NADP(+) + CoA = (3S)-3-hydroxy-3-methylglutaryl-CoA + 2 NADPH + 2 H(+)
- ERG12, Mevalonate kinase (COG1577; EC 2.7.1.36): QYL91_RS10720 (WP_302080496.1, 327 aa)
  (R)-mevalonate + ATP = (R)-5-phosphomevalonate + ADP + H(+)
- MVD1, Mevalonate pyrophosphate decarboxylase (COG3407; EC 4.1.1.33): QYL91_RS07790 (WP_302082809.1, 325 aa)
  (R)-5-diphosphomevalonate + ATP = isopentenyl diphosphate + ADP + CO2 + phosphate
- Idi, Isopentenyldiphosphate isomerase (COG1443; EC 5.3.3.2): QYL91_RS00705 (WP_302081470.1, 184 aa)
  isopentenyl diphosphate = dimethylallyl diphosphate
- IspA, Geranylgeranyl pyrophosphate synthase (COG0142; EC 2.5.1.10): QYL91_RS00965 (WP_302081520.1, 280 aa), QYL91_RS10700 (WP_302080492.1, 344 aa)
  isopentenyl diphosphate + (2E)-geranyl diphosphate = (2E,6E)-farnesyl diphosphate + diphosphate
Not found in this genome: GpsA (COG0240), DAK1 (COG2376), ERG8 (COG3890), LldD (COG1304), Dxr (COG0743), IspD (COG1211), IspE (COG1947), IspF (COG0245), IspG (COG0821), IspH (COG0761)
